EMBL GEMs Geobacter daltonii FRC 32: Alanine and Aspartate Metabolism
Organism: Geobacter daltonii FRC 32
5 reactions and 9 genes.
The model file names no subsystems; reactions are grouped by the subsystem or pathway that their identifiers have in BiGG, VMH, KEGG or MetaCyc, so a group may be only a fragment of its pathway.

1. Alanine racemase (ALAR), EC 5.1.1.1
   L-Alanine <=> D-Alanine  (cytosol)
   Genes: WP_041267088.1

2. L-alanine transaminase (ALATA_L), EC 2.6.1.2
   2-Oxoglutarate + L-Alanine <=> L-Glutamate + Pyruvate  (cytosol)
   Genes: WP_012646108.1 or WP_012646929.1

3. Aspartate transaminase (ASPTA), EC 2.6.1.1
   2-Oxoglutarate + L-Aspartate <=> L-Glutamate + Oxaloacetate  (cytosol)
   Genes: WP_012646022.1 or WP_012646108.1 or WP_012646697.1 or WP_012646909.1 or WP_012646929.1 or WP_012647927.1

4. Asparagine synthase (glutamine-hydrolysing) (ASNS1), EC 6.3.5.4
   L-Aspartate + ATP + L-Glutamine + H2O => AMP + L-Asparagine + L-Glutamate + H+ + Diphosphate  (cytosol)
   Genes: WP_012648019.1

5. L-aspartase (ASPT), EC 4.3.1.1
   L-Aspartate => Fumarate + Ammonium  (cytosol)
   Genes: WP_012646842.1